# Homologous recombination - Streptomyces scabiei
KEGG pathway scb03440
Organism: Streptomyces scabiei (Prokaryotes > Bacteria > Actinomycetota > Streptomyces)
Derived from the reference map by orthology, which does not show that the pathway is active here.
Class: Genetic Information Processing > Replication and repair

[Genes]
ssb1 (SCAB_59291): putative single-strand DNA-binding protein [K03111]
ssb2 (SCAB_46111): putative single-strand DNA-binding protein [K03111]
ssb3 (SCAB_48491): putative single-strand binding protein [K03111]
recF (SCAB_45791): DNA replication protein [K03629]
recO (SCAB_61921): Recombination protein O [K03584]
recR (SCAB_41781): putative DNA modification/recombination protein [K06187]
recA (SCAB_24951): DNA recombinase A [K03553]
polA (SCAB_68981): DNA polymerase I [K02335; EC 2.7.7.7]
ruvA (SCAB_74881): holliday junction DNA helicase [K03550]
ruvB (SCAB_74891): holliday junction DNA helicase [K03551; EC 5.6.2.4]
ruvC (SCAB_74871): crossover junction endodeoxyribonuclease [K01159; EC 3.1.21.10]
SCAB_26441: putative ATP-dependent DNA helicase [K03655; EC 5.6.2.4]
SCAB_58781: putative DNA-binding protein [K03581; EC 3.1.11.5]
dnaE (SCAB_68251): DNA polymerase III alpha chain [K02337; EC 2.7.7.7]
dnaN (SCAB_45811): DNA polymerase III, beta chain [K02338; EC 2.7.7.7]
dnaZ (SCAB_47691): putative DNA polymerase subunit [K02343; EC 2.7.7.7]
SCAB_61441: putative DNA-binding protein [K02340; EC 2.7.7.7]
holB (SCAB_40751): putative DNA polymerase III delta' subunit [K02341; EC 2.7.7.7]
SCAB_89421: putative exonuclease [K02342; EC 2.7.7.7]
SCAB_19991: putative DNA exonuclease [K02342; EC 2.7.7.7]
SCAB_71161: putative exonuclease [K02342; EC 2.7.7.7]
SCAB_80191: putative DNA polymerase III, epsilon chain (EC 2.7.7.7). [K02342; EC 2.7.7.7]
SCAB_74721: putative exonuclease [K02342; EC 2.7.7.7]
SCAB_75321: putative primosomal protein n' [K04066; EC 5.6.2.4]
